Pyridoxal 5'-phosphate biosynthesis in Jeotgalibacillus malaysiensis

Class: Cofactor biosynthesis. Proteins placed by automatic annotation (unreviewed entries).

Member: pyridoxal 5'-phosphate synthase (glutamine hydrolyzing) (EC 4.3.3.6). Genes: pdxS (JMA_00210, A0A0B5ALF3)
  aldehydo-D-ribose 5-phosphate + D-glyceraldehyde 3-phosphate + L-glutamine = pyridoxal 5'-phosphate + L-glutamate + phosphate + 3 H2O + H(+) [RHEA:31507]
Member: pyridoxal 5'-phosphate synthase (glutamine hydrolyzing) (EC 4.3.3.6); glutaminase (EC 3.5.1.2). Genes: pdxT (JMA_00220, A0A0B5AMY9)
  aldehydo-D-ribose 5-phosphate + D-glyceraldehyde 3-phosphate + L-glutamine = pyridoxal 5'-phosphate + L-glutamate + phosphate + 3 H2O + H(+) [RHEA:31507]
  L-glutamine + H2O = L-glutamate + NH4(+) [RHEA:15889]
